Organism: Homo sapiens

Components:
FOXC1 (Forkhead box protein C1, UniProt Q12948)
INTS11 (Integrator complex subunit 11, UniProt Q5TA45)
INTS1 (Integrator complex subunit 1, UniProt Q8N201)
INTS12 (Integrator complex subunit 12, UniProt Q96CB8)
INTS4 (Integrator complex subunit 4, UniProt Q96HW7)
INTS6 (Integrator complex subunit 6, UniProt Q9UL03)

hu.MAP: huMAP3_08278.1
Evidence: machine learning method evidence used in automatic assertion (ECO:0008004)

Complex: Predicted complex FOXC1-INTS1-INTS11-INTS12 and others
Complex Portal accession: CPX-14432